beta-Alanine metabolism - Sinorhizobium meliloti GR4
KEGG pathway smeg00410
Organism: Sinorhizobium meliloti GR4 (Prokaryotes > Bacteria > Alphaproteobacteria > Sinorhizobium)
Genes are placed on KEGG's reference pathway by orthology. The organism may not use every step.
Class: Metabolism > Metabolism of other amino acids

Pyrimidine degradation, uracil => beta-alanine, thymine => 3-aminoisobutanoate (module M00046, complete in this genome)
(1) Uracil <=> 5,6-Dihydrouracil. 5,6-Dihydrouracil + NAD+ <=> Uracil + NADH + H+ (R00977, EC 1.3.1.1). Catalysed by dihydropyrimidine dehydrogenase (NAD+) subunit PreT: C770_GR4Chr2549; dihydropyrimidine dehydrogenase (NAD+) subunit PreA: C770_GR4Chr2550.
(2) 5,6-Dihydrouracil <=> 3-Ureidopropionate. 5,6-Dihydrouracil + H2O <=> 3-Ureidopropionate (R02269, EC 3.5.2.2). Catalysed by dihydropyrimidinase: C770_GR4Chr2556.
(3) 3-Ureidopropionate <=> beta-Alanine. 3-Ureidopropionate + H2O <=> beta-Alanine + CO2 + Ammonia (R00905, EC 3.5.1.6). Catalysed by beta-ureidopropionase / N-carbamoyl-L-amino-acid hydrolase: C770_GR4Chr2555, C770_GR4pD0352.
(4) New starting compound: Thymine => (R)-5,6-Dihydrothymine. (R)-5,6-Dihydrothymine + NAD+ <=> Thymine + NADH + H+ (R11026, EC 1.3.1.1). Catalysed by dihydropyrimidine dehydrogenase (NAD+) subunit PreT: C770_GR4Chr2549; dihydropyrimidine dehydrogenase (NAD+) subunit PreA: C770_GR4Chr2550.
(5) (R)-5,6-Dihydrothymine => (R)-3-Ureidoisobutyrate. (R)-5,6-Dihydrothymine + H2O <=> (R)-3-Ureidoisobutyrate (R03055, EC 3.5.2.2). Catalysed by dihydropyrimidinase: C770_GR4Chr2556.
(6) (R)-3-Ureidoisobutyrate => (R)-3-Amino-2-methylpropanoate. (R)-3-Ureidoisobutyrate + H2O <=> (R)-3-Amino-2-methylpropanoate + CO2 + Ammonia (R04666, EC 3.5.1.6). Catalysed by beta-ureidopropionase / N-carbamoyl-L-amino-acid hydrolase: C770_GR4Chr2555, C770_GR4pD0352.

Further reactions
  Propenoyl-CoA <=> 3-Hydroxypropionyl-CoA. 3-Hydroxypropionyl-CoA <=> Propenoyl-CoA + H2O (R03045, EC 4.2.1.17). Catalysed by enoyl-CoA hydratase: C770_GR4Chr0375; 3-hydroxyacyl-CoA dehydrogenase / enoyl-CoA hydratase / 3-hydroxybutyryl-CoA epimerase: C770_GR4Chr0529.
  3-Oxopropanoate => Acetyl-CoA. 3-Oxopropanoate + CoA + NAD+ <=> Acetyl-CoA + CO2 + NADH + H+ (R00705, EC 1.2.1.18, 1.2.1.27). Catalysed by malonate-semialdehyde dehydrogenase (acetylating) / methylmalonate-semialdehyde dehydrogenase: C770_GR4Chr0716.
  3-Oxopropanoate => Acetyl-CoA. 3-Oxopropanoate + CoA + NADP+ <=> Acetyl-CoA + CO2 + NADPH + H+ (R00706, EC 1.2.1.18). Catalysed by malonate-semialdehyde dehydrogenase (acetylating) / methylmalonate-semialdehyde dehydrogenase: C770_GR4Chr0716.
  3-Oxopropanoate <=> beta-Alanine. L-Alanine + 3-Oxopropanoate <=> Pyruvate + beta-Alanine (R00907, EC 2.6.1.18). Catalysed by beta-alanine--pyruvate transaminase: C770_GR4Chr2507, C770_GR4Chr3385.
  beta-Alanine <=> 3-Oxopropanoate. beta-Alanine + 2-Oxoglutarate <=> 3-Oxopropanoate + L-Glutamate (R00908, EC 2.6.1.19). Catalysed by 4-aminobutyrate aminotransferase: C770_GR4Chr2691, C770_GR4pD0725.
  beta-Alanine => Pantothenate. ATP + (R)-Pantoate + beta-Alanine <=> AMP + Diphosphate + Pantothenate (R02473, EC 6.3.2.1). Catalysed by pantoate--beta-alanine ligase: C770_GR4Chr2217.
  Malonyl-CoA => Acetyl-CoA. Malonyl-CoA <=> Acetyl-CoA + CO2 (R00233, EC 4.1.1.9). Catalysed by malonyl-CoA decarboxylase: C770_GR4pC1356.
  3-Aminopropanal => beta-Alanine. 3-Aminopropanal + NAD+ + H2O <=> beta-Alanine + NADH + H+ (R00904, EC 1.2.1.3). Catalysed by aldehyde dehydrogenase (NAD+): C770_GR4Chr2605, C770_GR4pC0382, C770_GR4pD0774.
  4-Aminobutyraldehyde => 4-Aminobutanoate. 4-Aminobutyraldehyde + NAD+ + H2O <=> 4-Aminobutanoate + NADH + H+ (R02549, EC 1.2.1.19, 1.2.1.3). Catalysed by aldehyde dehydrogenase (NAD+): C770_GR4Chr2605, C770_GR4pC0382, C770_GR4pD0774; aminobutyraldehyde dehydrogenase: C770_GR4Chr2327.

Compounds on the reference map, across all species
Acetyl-CoA; L-Aspartate; Malonyl-CoA; beta-Alanine; Propanoyl-CoA; Uracil; L-Histidine; 3-Oxopropanoate; Spermidine; 4-Aminobutanoate; Malonate; Carnosine; 5,6-Dihydrouracil; 4-Aminobutyraldehyde; Spermine; Propynoate; Pantothenate; Propenoyl-CoA; 1,3-Diaminopropane; 3-Hydroxypropanoate; N-Acetyl-beta-alanine; beta-Alanyl-N(pi)-methyl-L-histidine; beta-Alanyl-CoA; 3-Ureidopropionate; D-4'-Phosphopantothenate; Quinolinate; beta-Alanyl-L-arginine; beta-Alanyl-L-lysine; 3-Aminopropanal; 3-Hydroxypropionyl-CoA; beta-Nitropropanoate; 3-Aminopropiononitrile

Modules complete in this genome
  Pyrimidine degradation, uracil => beta-alanine, thymine => 3-aminoisobutanoate (M00046)

Related pathways
  Fatty acid biosynthesis; Pyrimidine metabolism; Alanine, aspartate and glutamate metabolism; Arginine and proline metabolism; Cyanoamino acid metabolism; Propanoate metabolism; Pantothenate and CoA biosynthesis
